EMBL GEMs Aliicoccus persicus IBRC M10081: Pentose phosphate pathway
Organism: Aliicoccus persicus IBRC M10081
9 reactions and 8 genes.
The model file names no subsystems; reactions are grouped by the subsystem or pathway that their identifiers have in BiGG, VMH, KEGG or MetaCyc, so a group may be only a fragment of its pathway.

reaction | equation | compartment | EC | gene rule | PMID
Glucose 6-phosphate dehydrogenase | D-Glucose 6-phosphate + NADP+ <=> 6-phospho-D-glucono-1,5-lactone + H+ + NADPH | cytosol | 1.1.1.49 | WP_091473382.1 | -
6-phosphogluconolactonase | 6-phospho-D-glucono-1,5-lactone + H2O => 6-Phospho-D-gluconate + H+ | cytosol | 3.1.1.31 | WP_091475731.1 | -
Phosphogluconate dehydrogenase | 6-Phospho-D-gluconate + NADP+ => CO2 + NADPH + D-Ribulose 5-phosphate | cytosol | 1.1.1.44 | WP_091473390.1 | -
Ribulose 5-phosphate 3-epimerase | D-Ribulose 5-phosphate <=> D-Xylulose 5-phosphate | cytosol | 5.1.3.1 | WP_091472829.1 | -
Transketolase | Alpha-D-Ribose 5-phosphate + D-Xylulose 5-phosphate <=> Glyceraldehyde 3-phosphate + Sedoheptulose 7-phosphate | cytosol | 2.2.1.1 | WP_091473718.1 | -
Transaldolase | Glyceraldehyde 3-phosphate + Sedoheptulose 7-phosphate <=> D-Erythrose 4-phosphate + D-Fructose 6-phosphate | cytosol | 2.2.1.2 | WP_091475420.1 | -
Transketolase | D-Erythrose 4-phosphate + D-Xylulose 5-phosphate <=> D-Fructose 6-phosphate + Glyceraldehyde 3-phosphate | cytosol | 2.2.1.1 | WP_091473718.1 | -
Ribose-5-phosphate isomerase | Alpha-D-Ribose 5-phosphate <=> D-Ribulose 5-phosphate | cytosol | 5.3.1.6 | WP_091475437.1 | -
Glucose 6 phosphate isomerase | D-Glucose 6-phosphate <=> Beta D glucose 6 phosphate | cytosol | 5.3.1.9 | WP_091474961.1 | -

Genes: WP_091473382.1, WP_091474961.1, WP_091473390.1, WP_091475731.1, WP_091472829.1, WP_091475437.1, WP_091475420.1, WP_091473718.1